Organism: Solanum lycopersicum
Source: MapMan bin assignment (MapMan store resource 539)

Genes assigned to this bin (1):
- LOC101245041 (stromal cell-derived factor 2-like protein)

MapMan bin: Protein homeostasis > protein quality control > ER Quality Control (ERQC) machinery > BiP chaperone system > ERdj3B-BiP-SDF2 chaperone complex > component SDF2
Identifier: 19.1.1.2.1.3
Parent bin: Protein homeostasis > protein quality control > ER Quality Control (ERQC) machinery > BiP chaperone system > ERdj3B-BiP-SDF2 chaperone complex
